A KEGG organism pathway
Organism: Populus trichocarpa (black cottonwood) (Eukaryotes > Plants > Eudicots > Willow family)
The steps and any description are KEGG's general ones. This genome's genes are matched to them by orthology.

Reaction sequence 1:
(1) L-Aspartate => 4-Phospho-L-aspartate. ATP + L-Aspartate <=> ADP + 4-Phospho-L-aspartate (R00480, EC 2.7.2.4). Catalysed by aspartate kinase: 7462009, 7488601; bifunctional aspartokinase / homoserine dehydrogenase 1: 18104351, 7455251.
(2) 4-Phospho-L-aspartate => L-Aspartate 4-semialdehyde. L-Aspartate 4-semialdehyde + Orthophosphate + NADP+ <=> 4-Phospho-L-aspartate + NADPH + H+ (R02291, EC 1.2.1.11). Catalysed by aspartate-semialdehyde dehydrogenase: 7459100, 7485376.
(3) L-Aspartate 4-semialdehyde <=> L-Homoserine. L-Homoserine + NAD+ <=> L-Aspartate 4-semialdehyde + NADH + H+ (R01773, EC 1.1.1.3). Catalysed by bifunctional aspartokinase / homoserine dehydrogenase 1: 18104351, 7455251. Alternatively: L-Homoserine + NADP+ <=> L-Aspartate 4-semialdehyde + NADPH + H+ (R01775, EC 1.1.1.3). Catalysed by bifunctional aspartokinase / homoserine dehydrogenase 1: 18104351, 7455251.
(4) L-Homoserine => O-Phospho-L-homoserine. ATP + L-Homoserine <=> ADP + O-Phospho-L-homoserine (R01771, EC 2.7.1.39). Catalysed by homoserine kinase: 112328620, 18098158.
(5) O-Phospho-L-homoserine => L-Threonine. O-Phospho-L-homoserine + H2O <=> L-Threonine + Orthophosphate (R01466, EC 4.2.3.1). Catalysed by threonine synthase: 18094846, 18096715.

Reaction sequence 2:
(1) 3-Phospho-D-glycerate <=> 3-Phosphonooxypyruvate. 3-Phospho-D-glycerate + NAD+ <=> 3-Phosphonooxypyruvate + NADH + H+ (R01513, EC 1.1.1.95). Catalysed by D-3-phosphoglycerate dehydrogenase / 2-oxoglutarate reductase: 18104837, 7472681, 7490061, 7490861, 7491573, 7492063.
(2) 3-Phosphonooxypyruvate <=> O-Phospho-L-serine. O-Phospho-L-serine + 2-Oxoglutarate <=> 3-Phosphonooxypyruvate + L-Glutamate (R04173, EC 2.6.1.52). Catalysed by phosphoserine aminotransferase: 7492121.
(3) O-Phospho-L-serine => L-Serine. O-Phospho-L-serine + H2O <=> L-Serine + Orthophosphate (R00582, EC 3.1.3.3). Catalysed by phosphoserine phosphatase: 7484731.

Reaction sequence 3:
(1) Choline => Betaine aldehyde. Choline + Oxygen + 2 Reduced ferredoxin + 2 H+ <=> Betaine aldehyde + 2 H2O + 2 Oxidized ferredoxin (R07409, EC 1.14.15.7). Catalysed by choline monooxygenase: 7485492.
(2) Betaine aldehyde => Betaine. Betaine aldehyde + NAD+ + H2O <=> Betaine + NADH + 2 H+ (R02565, EC 1.2.1.8). Catalysed by betaine-aldehyde dehydrogenase: 7462540, 7484775; aldehyde dehydrogenase family 7 member A1: 7475079, 7477690. Alternatively: Betaine aldehyde + NADP+ + H2O <=> Betaine + NADPH + 2 H+ (R02566, EC 1.2.1.8). Catalysed by betaine-aldehyde dehydrogenase: 7462540, 7484775; aldehyde dehydrogenase family 7 member A1: 7475079, 7477690.

Reaction sequence 4:
(1) Glycine + Lipoylprotein <=> [Protein]-S8-aminomethyldihydrolipoyllysine + CO2 (R03425, EC 1.4.4.2). Catalysed by glycine cleavage system P protein (glycine dehydrogenase): 7470701.
(2) [Protein]-S8-aminomethyldihydrolipoyllysine + Tetrahydrofolate <=> Dihydrolipoylprotein + 5,10-Methylenetetrahydrofolate + Ammonia (R04125, EC 2.1.2.10). Catalysed by glycine cleavage system T protein (aminomethyltransferase): 18097363, 18111215.
(3) Dihydrolipoylprotein => Lipoylprotein. Dihydrolipoylprotein + NAD+ <=> Lipoylprotein + NADH + H+ (R03815, EC 1.8.1.4). Catalysed by dihydrolipoyl dehydrogenase: 7471086, 7485860, 7485915, 7489415.
(4) From the substrate of step 2: Glycine + Tetrahydrofolate => Ammonia + 5,10-Methylenetetrahydrofolate. Glycine + Tetrahydrofolate + NAD+ <=> 5,10-Methylenetetrahydrofolate + Ammonia + CO2 + NADH + H+ (R01221, EC 1.4.1.27). Catalysed by glycine cleavage system P protein (glycine dehydrogenase): 7470701; dihydrolipoyl dehydrogenase: 7471086, 7485860, 7485915, 7489415; glycine cleavage system T protein (aminomethyltransferase): 18097363, 18111215; glycine cleavage system H protein: 18094192, 18096946, 7453995, 7481801.

Reaction sequence 5 (genes listed for only part of it):
(1) Betaine => N,N-Dimethylglycine. Reaction R13016. No gene is listed for this step.
(2) N,N-Dimethylglycine => Sarcosine. Reaction R01564 or R01565 or R13028. No gene is listed for this step.
(3) Sarcosine => Glycine. Sarcosine + H2O + Oxygen <=> Glycine + Formaldehyde + Hydrogen peroxide (R00610, EC 1.5.3.1). Catalysed by sarcosine oxidase / L-pipecolate oxidase: 18100732, 7458724.
(4) Glycine <=> L-Serine. 5,10-Methylenetetrahydrofolate + Glycine + H2O <=> Tetrahydrofolate + L-Serine (R00945, EC 2.1.2.1). Catalysed by glycine hydroxymethyltransferase: 18094907, 18107098, 7455512, 7461640, 7461838, 7462269, 7463188, 7469117, 7497767.
(5) L-Serine => Pyruvate. L-Serine <=> Pyruvate + Ammonia (R00220, EC 4.3.1.19). Catalysed by threonine dehydratase: 18100094.

Further reactions:
  L-Threonine <=> Glycine. L-Threonine <=> Glycine + Acetaldehyde (R00751, EC 4.1.2.48). Catalysed by threonine aldolase: 7487180, 7487703.
  Aminoacetone => Methylglyoxal. Aminoacetone + H2O + Oxygen <=> Methylglyoxal + Ammonia + Hydrogen peroxide (R02529, EC 1.4.3.21). Catalysed by primary-amine oxidase: 18094397, 7453796, 7458050, 7473402, 7474212, 7474213, 7474214, 7477811, 7492380.
  Glycine <=> Glyoxylate. Glycine + 2-Oxoglutarate <=> Glyoxylate + L-Glutamate (R00372, EC 2.6.1.4, 2.6.1.44). Catalysed by alanine-glyoxylate transaminase / (R)-3-amino-2-methylpropionate-pyruvate transaminase: 7456937, 7460426, 7468078; alanine-glyoxylate transaminase / serine-glyoxylate transaminase / serine-pyruvate transaminase: 7467398, 7467988; glutamate--glyoxylate aminotransferase: 7460760, 7469050.
  Glycine <=> L-Allothreonine. L-Allothreonine <=> Glycine + Acetaldehyde (R06171, EC 4.1.2.48). Catalysed by threonine aldolase: 7487180, 7487703.
  L-Threonine => 2-Oxobutanoate. L-Threonine <=> 2-Oxobutanoate + Ammonia (R00996, EC 4.3.1.19). Catalysed by threonine dehydratase: 18100094.
  L-Serine <=> Hydroxypyruvate. L-Serine + Pyruvate <=> Hydroxypyruvate + L-Alanine (R00585, EC 2.6.1.51). Catalysed by alanine-glyoxylate transaminase / serine-glyoxylate transaminase / serine-pyruvate transaminase: 7467398, 7467988.
  L-Serine <=> Glycine. L-Serine + Glyoxylate <=> Hydroxypyruvate + Glycine (R00588, EC 2.6.1.45). Catalysed by alanine-glyoxylate transaminase / serine-glyoxylate transaminase / serine-pyruvate transaminase: 7467398, 7467988.
  L-Serine <=> D-Serine (R00589, EC 5.1.1.18). Catalysed by serine racemase: 7478049.
  L-Serine => L-Tryptophan. L-Serine + Indoleglycerol phosphate <=> L-Tryptophan + D-Glyceraldehyde 3-phosphate + H2O (R02722, EC 4.2.1.20). Catalysed by tryptophan synthase alpha chain: 7472004, 7476880; tryptophan synthase beta chain: 18095932, 7470939, 7485533; tryptophan synthase beta chain: 18107426.
  D-Glycerate <=> Hydroxypyruvate. D-Glycerate + NAD+ <=> Hydroxypyruvate + NADH + H+ (R01388, EC 1.1.1.29, 1.1.1.81). Catalysed by glycerate dehydrogenase: 7453649; glyoxylate/hydroxypyruvate reductase: 7478089, 7479242, 7488920, 7488921, 7494024, 7494025.
  D-Glycerate <=> Hydroxypyruvate. D-Glycerate + NADP+ <=> Hydroxypyruvate + NADPH + H+ (R01392, EC 1.1.1.79, 1.1.1.81). Catalysed by glyoxylate/hydroxypyruvate reductase: 7478089, 7479242, 7488920, 7488921, 7494024, 7494025.
  D-Glycerate => 3-Phospho-D-glycerate. ATP + D-Glycerate <=> ADP + 3-Phospho-D-glycerate (R01514, EC 2.7.1.31). Catalysed by D-glycerate 3-kinase: 18096853, 7490980.
  2-Phospho-D-glycerate <=> 3-Phospho-D-glycerate (R01518, EC 5.4.2.11, 5.4.2.12). Catalysed by 2,3-bisphosphoglycerate-dependent phosphoglycerate mutase: 7463204, 7468907, 7477096; 2,3-bisphosphoglycerate-independent phosphoglycerate mutase: 18100041, 7472502; 2,3-bisphosphoglycerate-dependent phosphoglycerate mutase: 7477959.

The pathway described above: Glycine, serine and threonine metabolism - Populus trichocarpa (black cottonwood)
KEGG pathway pop00260
Class: Metabolism > Amino acid metabolism

Serine is derived from 3-phospho-D-glycerate, an intermediate of glycolysis, and glycine is derived from serine. Threonine is an essential amino acid, which animals cannot synthesize. In bacteria and plants, threonine is derived from aspartate.

Modules complete in this genome:
  Serine biosynthesis, glycerate-3P => serine (M00020)
  Threonine biosynthesis, aspartate => homoserine => threonine (M00018)
  Betaine biosynthesis, choline => betaine (M00555)
  Glycine cleavage system (M00621)
